Organism: Oryza sativa Japonica Group
Source: MapMan bin assignment (MapMan store resource 541)

Genes assigned to this bin (14):
- LOC107275599 (putative homeobox protein knotted-1-like 5)
- LOC4325788 (homeobox protein knotted-1-like 1)
- LOC4328520 (homeobox protein knotted-1-like 2)
- LOC4331449 (homeobox protein knotted-1-like 3)
- LOC4333698 (homeobox protein knotted-1-like 4)
- LOC4333973 (homeobox protein knotted-1-like 6)
- LOC4333975 (homeobox protein knotted-1-like 7)
- LOC4334261 (homeobox protein knotted-1-like 8)
- LOC4337701 (homeobox protein knotted-1-like 10)
- LOC4341661 (homeobox protein knotted-1-like 11)
- LOC4342320 (homeobox protein knotted-1-like 12)
- LOC4345191 (homeobox protein knotted-1-like 13)
- LOC9271080 (homeobox protein knotted-1-like 9)
- LOC_Os03g47022

MapMan bin: RNA biosynthesis > transcriptional regulation > Homeobox  transcription factor superfamily > transcription factor (KNOX)
Identifier: 15.5.3.4
Parent bin: RNA biosynthesis > transcriptional regulation > Homeobox  transcription factor superfamily
